Detoxification

Organism: Triticum timopheevii subsp. timopheevii
Source: Plant Reactome R-TTI-9613003

Inferred computationally, by protein orthology, from the curated rice pathway; names of forms and residue numbers follow that pathway's proteins.

Parent pathway: Metabolism and regulation
Child pathways:
- Reactive oxygen species (ROS) homeostasis

Genes (sub-pathways included) (29): Tritim_EIv0.3_0077960, Tritim_EIv0.3_0162420, Tritim_EIv0.3_0212550, Tritim_EIv0.3_0286510, Tritim_EIv0.3_0302660, Tritim_EIv0.3_0348310, Tritim_EIv0.3_0419170, Tritim_EIv0.3_0438840, Tritim_EIv0.3_0520220, Tritim_EIv0.3_0622690, Tritim_EIv0.3_0736190, Tritim_EIv0.3_0871240, Tritim_EIv0.3_0935460, Tritim_EIv0.3_0937290, Tritim_EIv0.3_0963940, Tritim_EIv0.3_1058460, Tritim_EIv0.3_1059620, Tritim_EIv0.3_1085850, Tritim_EIv0.3_1126640, Tritim_EIv0.3_1388880, Tritim_EIv0.3_1388930, Tritim_EIv0.3_1388970, Tritim_EIv0.3_1389060, Tritim_EIv0.3_1427610, Tritim_EIv0.3_1434050, Tritim_EIv0.3_1522930, Tritim_EIv0.3_1523080, Tritim_EIv0.3_1566110, Tritim_EIv0.3_1572640
Oryza sativa Japonica Group genes: CPK13, CPK5, RBOHE, RBOHF